AGORA2 Neisseria cinerea ATCC 14685: Galactose metabolism
Organism: Neisseria cinerea ATCC 14685
3 reactions and 3 genes.
Reactions are grouped by the subsystem they have in other AGORA2 strains.

1. 2-dehydro-3-deoxy-6-phosphogalactonate aldolase (DDPGALA), EC 4.1.2.21
   2-Dehydro-3-deoxy-D-galactonate 6-phosphate <-> Glyceraldehyde 3-phosphate + Pyruvate  (cytoplasm)
   Genes: g.2181.peg.1308

2. UTP-Glucose-1-Phosphate Uridylyltransferase (GALU), EC 2.7.7.9
   D-Glucose 1-phosphate + H+ + UTP <-> Diphosphate + UDPglucose  (cytoplasm)
   Genes: g.2181.peg.1746

3. UDPglucose 4-Epimerase (UDPG4E), EC 5.1.3.2
   UDPglucose <-> UDP-D-galactose(2-)  (cytoplasm)
   Genes: g.2181.peg.247

Genes: g.2181.peg.1308, g.2181.peg.1746, g.2181.peg.247